Organism: Gossypium hirsutum
Source: MapMan bin assignment (PLAZA 5.0)

Genes assigned to this bin (4):
Gohir.A04G068700, Gohir.A09G143600, Gohir.D04G107300, Gohir.D09G139700

MapMan bin: Phytohormone action > gibberellin > modification and degradation > gibberellin-A12 hydration enzyme (GAS2)
Identifier: 11.6.3.3
Parent bin: Phytohormone action > gibberellin > modification and degradation
